Organism: Glycine max
Source: MapMan bin assignment (PLAZA 5.0)

Genes assigned to this bin (13):
LOC100788539, LOC100789365, LOC100790430, LOC100795908, LOC100798450, LOC100798571, LOC100800292, LOC100803219, LOC100807629, LOC100814480, LOC100816729, LOC100816777, LOC100818349

MapMan bin: Cell wall organisation > cell wall proteins > hydroxyproline-rich glycoprotein activities > arabinogalactan-protein activities > arabinogalactan protein glycosylation > hydroxyproline O-galactosyltransferase (GALT)
Identifier: 21.4.1.1.5.1
Parent bin: Cell wall organisation > cell wall proteins > hydroxyproline-rich glycoprotein activities > arabinogalactan-protein activities > arabinogalactan protein glycosylation
